1,2-propanediol degradation in Klebsiella pneumoniae IS43

Class: Polyol metabolism. Proteins placed by automatic annotation (unreviewed entries).

Member: phosphate propanoyltransferase (EC 2.3.1.222). Genes: W1DFS0
  propanoyl-CoA + phosphate = propanoyl phosphate + CoA [RHEA:28046]
